Organism: Ricinus communis
Source: CastorbeanCyc enzyme list, placed on PMN pathways by enzyme name (computationally predicted pathway/genome database)

Reaction steps:
1. L-aspartate + IMP + GTP => adenylosuccinate + phosphate + GDP + 2 H+ (EC 6.3.4.4)
   enzyme: adenylosuccinate synthetase, encoded by 27810.T000014, 27915.T000004
2. adenylosuccinate => AMP + fumarate (EC 4.3.2.2)
   enzyme: adenylosuccinate lyase, encoded by 29610.T000021
3. ATP + AMP <=> 2 ADP (EC 2.7.4.3)
   enzyme: adenylate kinase, encoded by 29929.T000198, 30074.T000034, 30111.T000017, 30147.T000802, 30147.T000806, 29737.T000053, 29758.T000001, 30190.T000194, 30190.T000195

Genes (12): 27810.T000014, 27915.T000004, 29610.T000021, 29929.T000198, 30074.T000034, 30111.T000017, 30147.T000802, 30147.T000806, 29737.T000053, 29758.T000001, 30190.T000194, 30190.T000195

Pathway name: adenosine ribonucleotides de novo biosynthesis

Identifier: PWY-7219
Pathway class: Purine Riboucleotide De Novo Biosynthesis
Part of: superpathway of purine nucleotides de novo biosynthesis I; superpathway of adenosine nucleotides de novo biosynthesis I
Linked pathways: IMP -> Inosine-5'-phosphate Biosynthesis; L-aspartate -> L-aspartate biosynthesis; ADP -> ATP biosynthesis -> adenosine deoxyribonucleotides de novo biosynthesis I
Evidence in the reference record: experimental

Summary (from the reference record of this pathway):
The first purine nucleotide that is synthesized de novo is IMP (IMP). IMP is converted to adenylo-succinate by the enzyme adenylosuccinate synthetase, and the later is converted to the first adenosine nucleotide, AMP (AMP), by the action of adenylosuccinate lyase. AMP is phosphorylated to ADP and subsequently to ATP. The first reaction is catalyzed by adenylate kinase. Reactions that convert ADP to ATP are numerous and found in multiple pathways, including fueling pathways such as anaerobic respiration, TCA-cycle based aerobic respiration, fermentation, and glycolysis. However, a major source for this conversion is the ATP synthase complex, which is membrane bound and utilizes the proton gradient across membranes to phosphorylate ADP. This is the reaction depicted in this pathway. ADP can also be converted to the deoxy form. In bacterial systems genetic studies indicate that the majority of de novo purine biosynthetic genes are unlinked but may act as a single unit of regulation controlled by the `purR' repressor protein [PMID 2404765].
